# Pinene, camphor and geraniol degradation - Nocardioides marmotae
KEGG pathway nmar00907
Organism: Nocardioides marmotae (Prokaryotes > Bacteria > Actinomycetota > Nocardioides)
Genes are placed on KEGG's reference pathway by orthology. The organism may not use every step.
Only part of this genome's gene assignments is listed here.
Class: Metabolism > Metabolism of terpenoids and polyketides

## Reactions
3-Hydroxy-3-(4-methylpent-3-en-1-yl)glutaryl-CoA => 7-Methyl-3-oxo-6-octenoyl-CoA. 3-Hydroxy-3-(4-methylpent-3-en-1-yl)glutaryl-CoA <=> 7-Methyl-3-oxo-6-octenoyl-CoA + Acetate (R08090, EC 4.1.3.4). Catalysed by hydroxymethylglutaryl-CoA lyase: HPC71_00395.
(2E)-5-Methylhexa-2,4-dienoyl-CoA => 3-Hydroxy-5-methylhex-4-enoyl-CoA. (2E)-5-Methylhexa-2,4-dienoyl-CoA + H2O <=> 3-Hydroxy-5-methylhex-4-enoyl-CoA (R08093, EC 4.2.1.17). Catalysed by enoyl-CoA hydratase: HPC71_13810, HPC71_15715; 3-hydroxyacyl-CoA dehydrogenase / enoyl-CoA hydratase / 3-hydroxybutyryl-CoA epimerase: HPC71_20240.
3-Hydroxy-5-methylhex-4-enoyl-CoA => 5-Methyl-3-oxo-4-hexenoyl-CoA. 3-Hydroxy-5-methylhex-4-enoyl-CoA + NAD+ <=> 5-Methyl-3-oxo-4-hexenoyl-CoA + NADH + H+ (R08094, EC 1.1.1.35). Catalysed by 3-hydroxyacyl-CoA dehydrogenase / enoyl-CoA hydratase / 3-hydroxybutyryl-CoA epimerase: HPC71_20240.
cis-2-Methyl-5-isopropylhexa-2,5-dienoyl-CoA => 3-Hydroxy-2,6-dimethyl-5-methylene-heptanoyl-CoA. cis-2-Methyl-5-isopropylhexa-2,5-dienoyl-CoA + H2O <=> 3-Hydroxy-2,6-dimethyl-5-methylene-heptanoyl-CoA (R06411, EC 4.2.1.17). Catalysed by enoyl-CoA hydratase: HPC71_13810, HPC71_15715; 3-hydroxyacyl-CoA dehydrogenase / enoyl-CoA hydratase / 3-hydroxybutyryl-CoA epimerase: HPC71_20240.
trans-2-Methyl-5-isopropylhexa-2,5-dienoyl-CoA => 3-Hydroxy-2,6-dimethyl-5-methylene-heptanoyl-CoA. trans-2-Methyl-5-isopropylhexa-2,5-dienoyl-CoA + H2O <=> 3-Hydroxy-2,6-dimethyl-5-methylene-heptanoyl-CoA (R06412, EC 4.2.1.17). Catalysed by enoyl-CoA hydratase: HPC71_13810, HPC71_15715; 3-hydroxyacyl-CoA dehydrogenase / enoyl-CoA hydratase / 3-hydroxybutyryl-CoA epimerase: HPC71_20240.
